NAD(+) biosynthesis in Clostridium grantii DSM 8605

Class: Cofactor biosynthesis. Proteins placed by automatic annotation (unreviewed entries).

Sub-pathway: iminoaspartate from L-aspartate (oxidase route)
Step 1 of 1: L-aspartate oxidase (EC 1.4.3.16). Genes: SAMN02745207_00401 (A0A1M5R0I3), SAMN02745207_03278 (A0A1M5X276), SAMN02745207_03279 (A0A1M5X286)
  L-aspartate + O2 = iminosuccinate + H2O2 [RHEA:25876]

Sub-pathway: nicotinate D-ribonucleotide from nicotinate
Step 1 of 1: nicotinate phosphoribosyltransferase (EC 6.3.4.21). Genes: SAMN02745207_00526 (A0A1M5RGZ0)
  5-phospho-alpha-D-ribose 1-diphosphate + nicotinate + ATP + H2O = nicotinate beta-D-ribonucleotide + ADP + phosphate + diphosphate [RHEA:36163]

Sub-pathway: nicotinate D-ribonucleotide from quinolinate
Step 1 of 1: nicotinate-nucleotide diphosphorylase (carboxylating) (EC 2.4.2.19). Genes: SAMN02745207_00402 (A0A1M5R145)
  nicotinate beta-D-ribonucleotide + CO2 + diphosphate = quinolinate + 5-phospho-alpha-D-ribose 1-diphosphate + 2 H(+) [RHEA:12733]

Sub-pathway: deamido-NAD(+) from nicotinate D-ribonucleotide
Step 1 of 1: nicotinate-nucleotide adenylyltransferase (EC 2.7.7.18). Genes: nadD (SAMN02745207_03349, A0A1M5X4I0)
  nicotinate beta-D-ribonucleotide + ATP + H(+) = deamido-NAD(+) + diphosphate [RHEA:22860]

Sub-pathway: NAD(+) from deamido-NAD(+) (L-Gln route)
Step 1 of 1: NAD(+) synthase (glutamine-hydrolyzing) (EC 6.3.5.1). Genes: nadE (SAMN02745207_01808, A0A1M5ULY9)
  deamido-NAD(+) + L-glutamine + ATP + H2O = L-glutamate + AMP + diphosphate + NAD(+) + H(+) [RHEA:24384]

Not placed at a step:
Other members. Genes: SAMN02745207_00400 (A0A1M5R0H2), SAMN02745207_03275 (A0A1M5X151), SAMN02745207_03276 (A0A1M5X1L0), SAMN02745207_03277 (A0A1M5X1Z3)
